Clusters of the STRING functional association network
Organism: Cynara cardunculus var. scolymus
Each line gives the genes, then the name.

Ccrd_008391, Ccrd_022298, Ccrd_011217, Ccrd_011114, Ccrd_010677, Ccrd_005640 -> Mixed, incl. Chaperone DnaK, and Chaperone DnaJ
Ccrd_024106, Ccrd_026593, Ccrd_026591, Ccrd_003666, Ccrd_001950, Ccrd_001035, Ccrd_018165, Ccrd_009636, Ccrd_018078, Ccrd_001343, Ccrd_015473 -> Mixed, incl. Casparian strip membrane protein/CASP-like protein, and APO domain
Ccrd_026593, Ccrd_001950, Ccrd_001035, Ccrd_018078, Ccrd_001343, Ccrd_015473 -> Mixed, incl. APO domain, and Cutinase activity
Ccrd_024106, Ccrd_026591, Ccrd_003666, Ccrd_018165, Ccrd_009636 -> Mixed, incl. Casparian strip membrane protein/CASP-like protein, and AUX/IAA protein
Ccrd_006524, Ccrd_005806, Ccrd_021585, Ccrd_021152, Ccrd_021120, Ccrd_017575, Ccrd_014110, Ccrd_009991, Ccrd_002428, Ccrd_014225, Ccrd_007747, Ccrd_002899, Ccrd_015499, Ccrd_009191 -> Mixed, incl. Formation of anatomical boundary, and Transcription factor bHLH91-like
Ccrd_005806, Ccrd_021120, Ccrd_014110, Ccrd_002428, Ccrd_015499, Ccrd_009191 -> Mixed, incl. Specification of plant organ identity, and Formation of anatomical boundary
Ccrd_006524, Ccrd_021585, Ccrd_021152, Ccrd_007747, Ccrd_002899 -> Mixed, incl. Transcription factor bHLH91-like, and Protein BRANCHLESS TRICHOME-like
Ccrd_008794, Ccrd_008080, Ccrd_007507, Ccrd_007527, Ccrd_007230, Ccrd_004613, Ccrd_002513, Ccrd_000718, Ccrd_022697, Ccrd_019117, Ccrd_015162, Ccrd_015086, Ccrd_014062, Ccrd_013002, Ccrd_008493, Ccrd_003050, Ccrd_017150, Ccrd_015819, Ccrd_006128, Ccrd_005368, Ccrd_005367, Ccrd_001768, Ccrd_018635, Ccrd_017898, Ccrd_009192 -> Mixed, incl. CYC/TB1, R domain, and Homeodomain, ZF-HD class
Ccrd_008794, Ccrd_008080, Ccrd_007507, Ccrd_007230, Ccrd_022697, Ccrd_019117, Ccrd_015162, Ccrd_015086, Ccrd_014062, Ccrd_013002, Ccrd_003050, Ccrd_015819, Ccrd_006128, Ccrd_005368, Ccrd_005367, Ccrd_018635, Ccrd_017898, Ccrd_009192 -> Mixed, incl. CYC/TB1, R domain, and Protein SPIRAL1-like
Ccrd_008794, Ccrd_008080, Ccrd_007230, Ccrd_015086, Ccrd_014062, Ccrd_013002, Ccrd_003050, Ccrd_006128, Ccrd_005368, Ccrd_005367 -> Mixed, incl. CYC/TB1, R domain, and Protein SPIRAL1-like
Ccrd_007230, Ccrd_014062, Ccrd_013002, Ccrd_006128, Ccrd_005368 -> Mixed, incl. Protein SPIRAL1-like, and Myosin-binding protein
Ccrd_015162, Ccrd_015819, Ccrd_018635, Ccrd_017898, Ccrd_009192 -> Mixed, incl. CYC/TB1, R domain, and Late embryogenesis abundant protein
Ccrd_007527, Ccrd_004613, Ccrd_000718, Ccrd_008493, Ccrd_017150, Ccrd_001768 -> Mixed, incl. Transcription factor bHLH91-like, and Domain of unknown function DUF668
Ccrd_020411, Ccrd_017576, Ccrd_017494, Ccrd_011236, Ccrd_011230 -> Mixed, incl. Methyl-CpG-binding domain-containing protein 10/11, and Early nodulin-like protein domain
Ccrd_026427, Ccrd_026393, Ccrd_026000, Ccrd_025571, Ccrd_025420, Ccrd_025336, Ccrd_008594, Ccrd_008504, Ccrd_008278, Ccrd_007205, Ccrd_006517, Ccrd_006471, Ccrd_006077, Ccrd_005340, Ccrd_005078, Ccrd_005132, Ccrd_004749, Ccrd_004637, Ccrd_004300, Ccrd_003840, Ccrd_003101, Ccrd_002980, Ccrd_001337, Ccrd_001186, Ccrd_021219, Ccrd_020527, Ccrd_019553, Ccrd_019482, Ccrd_018828, Ccrd_018827, Ccrd_018006, Ccrd_017265, Ccrd_016753, Ccrd_016120, Ccrd_015121, Ccrd_011480, Ccrd_010634, Ccrd_008513, Ccrd_008997, Ccrd_005641, Ccrd_003642, Ccrd_000706, Ccrd_022923, Ccrd_020054, Ccrd_018275, Ccrd_016890, Ccrd_016669, Ccrd_014774, Ccrd_009298, Ccrd_024473, Ccrd_008884, Ccrd_001814, Ccrd_022927 -> Mixed, incl. Putative S-adenosyl-L-methionine-dependent methyltransferase, and ALOG family
Ccrd_026427, Ccrd_026393, Ccrd_026000, Ccrd_025571, Ccrd_025420, Ccrd_025336, Ccrd_008594, Ccrd_008504, Ccrd_008278, Ccrd_007205, Ccrd_006517, Ccrd_006471, Ccrd_006077, Ccrd_005340, Ccrd_005078, Ccrd_005132, Ccrd_004749, Ccrd_004637, Ccrd_004300, Ccrd_003840, Ccrd_003101, Ccrd_002980, Ccrd_021219, Ccrd_020527, Ccrd_019553, Ccrd_019482, Ccrd_018828, Ccrd_018827, Ccrd_018006, Ccrd_017265, Ccrd_016753, Ccrd_016120, Ccrd_011480, Ccrd_010634, Ccrd_008513, Ccrd_008997, Ccrd_003642, Ccrd_000706, Ccrd_018275, Ccrd_016890, Ccrd_016669, Ccrd_014774, Ccrd_009298, Ccrd_024473, Ccrd_008884, Ccrd_001814, Ccrd_022927 -> Mixed, incl. Putative S-adenosyl-L-methionine-dependent methyltransferase, and ALOG family
Ccrd_026427, Ccrd_026393, Ccrd_025420, Ccrd_025336, Ccrd_008594, Ccrd_008278, Ccrd_007205, Ccrd_006517, Ccrd_006471, Ccrd_006077, Ccrd_005340, Ccrd_005078, Ccrd_004749, Ccrd_004637, Ccrd_004300, Ccrd_003840, Ccrd_003101, Ccrd_021219, Ccrd_020527, Ccrd_019482, Ccrd_018828, Ccrd_018827, Ccrd_018006, Ccrd_017265, Ccrd_016753, Ccrd_016120, Ccrd_011480, Ccrd_010634, Ccrd_008513, Ccrd_008997, Ccrd_000706, Ccrd_016890, Ccrd_016669, Ccrd_014774, Ccrd_009298, Ccrd_024473, Ccrd_001814, Ccrd_022927 -> Mixed, incl. Glycoprotein, and ALOG family
Ccrd_026427, Ccrd_026393, Ccrd_025336, Ccrd_008594, Ccrd_008278, Ccrd_007205, Ccrd_006471, Ccrd_006077, Ccrd_005340, Ccrd_005078, Ccrd_004749, Ccrd_004300, Ccrd_003840, Ccrd_003101, Ccrd_021219, Ccrd_020527, Ccrd_019482, Ccrd_018828, Ccrd_018827, Ccrd_018006, Ccrd_017265, Ccrd_016753, Ccrd_016120, Ccrd_011480, Ccrd_010634, Ccrd_008513, Ccrd_008997, Ccrd_016669, Ccrd_014774, Ccrd_009298, Ccrd_024473, Ccrd_001814, Ccrd_022927 -> Mixed, incl. Glycoprotein, and ALOG family
Ccrd_025336, Ccrd_007205, Ccrd_006471, Ccrd_004749, Ccrd_003840, Ccrd_003101, Ccrd_021219, Ccrd_017265, Ccrd_016753, Ccrd_016120, Ccrd_011480, Ccrd_008513, Ccrd_016669, Ccrd_014774, Ccrd_009298, Ccrd_024473, Ccrd_001814 -> Mixed, incl. ALOG family, and Glycoprotein
Ccrd_007205, Ccrd_006471, Ccrd_004749, Ccrd_003101, Ccrd_017265, Ccrd_016753, Ccrd_016120, Ccrd_011480, Ccrd_008513, Ccrd_014774, Ccrd_009298, Ccrd_001814 -> Mostly uncharacterized, incl. AP2 domain, and WPP domain-associated protein
Ccrd_004749, Ccrd_011480, Ccrd_014774, Ccrd_009298, Ccrd_001814 -> Mixed, incl. AP2 domain, and Zinc finger, lateral root primordium type 1
Ccrd_006471, Ccrd_003101, Ccrd_017265, Ccrd_016120, Ccrd_008513 -> Mixed, incl. WPP domain-associated protein, and ALOG family
Ccrd_025336, Ccrd_003840, Ccrd_021219, Ccrd_016669, Ccrd_024473 -> Mixed, incl. Transport of virus in host, cell to cell, and ALOG family
Ccrd_026427, Ccrd_008594, Ccrd_008278, Ccrd_006077, Ccrd_005340, Ccrd_004300, Ccrd_020527, Ccrd_019482, Ccrd_018828, Ccrd_018827, Ccrd_018006, Ccrd_010634, Ccrd_008997, Ccrd_022927 -> Mixed, incl. Putative S-adenosyl-L-methionine-dependent methyltransferase, and Mitochondrial ATP synthase g subunit
Ccrd_008594, Ccrd_008278, Ccrd_005340, Ccrd_018827, Ccrd_010634 -> Putative S-adenosyl-L-methionine-dependent methyltransferase, and AT-hook motif nuclear-localized protein
Ccrd_026427, Ccrd_006077, Ccrd_004300, Ccrd_020527, Ccrd_022927 -> Mixed, incl. Mitochondrial ATP synthase g subunit, and Sphingosine N-acyltransferase activity
Ccrd_025420, Ccrd_006517, Ccrd_004637, Ccrd_000706, Ccrd_016890 -> Mixed, incl. WPP domain-associated protein, and FCS-Like Zinc finger 1/2/3
Ccrd_026000, Ccrd_008504, Ccrd_005132, Ccrd_019553, Ccrd_018275 -> Mixed, incl. Defense response by callose deposition, and Negative regulation of brassinosteroid mediated signaling pathway
Ccrd_008270, Ccrd_006213, Ccrd_018446, Ccrd_020691, Ccrd_017087 -> Protein of unknown function DUF538, and Transmembrane receptor protein tyrosine kinase activity
Ccrd_025224, Ccrd_024423, Ccrd_007063, Ccrd_010627, Ccrd_001644 -> Mixed, incl. Glycoprotein, and Xylem development
Ccrd_006597, Ccrd_002335, Ccrd_002207, Ccrd_000757, Ccrd_018376, Ccrd_008860, Ccrd_000017, Ccrd_016080 -> Mixed, incl. EF hand, and Galactoside-binding lectin
Ccrd_023921, Ccrd_009006, Ccrd_022913, Ccrd_009720, Ccrd_019889, Ccrd_009721 -> Mixed, incl. LRAT domain, and SH3 domain
Ccrd_024767, Ccrd_024595, Ccrd_025821, Ccrd_007927, Ccrd_007324, Ccrd_006898, Ccrd_003783, Ccrd_003598, Ccrd_020492, Ccrd_018177, Ccrd_016786, Ccrd_014720, Ccrd_012827, Ccrd_012675, Ccrd_025816, Ccrd_013203, Ccrd_010508, Ccrd_009807, Ccrd_024283, Ccrd_020167, Ccrd_014349, Ccrd_010402 -> Mixed, incl. Putative S-adenosyl-L-methionine-dependent methyltransferase, and Group II intron splicing
Ccrd_024767, Ccrd_024595, Ccrd_025821, Ccrd_007927, Ccrd_007324, Ccrd_003783, Ccrd_003598, Ccrd_016786, Ccrd_013203, Ccrd_010508, Ccrd_009807, Ccrd_020167, Ccrd_014349 -> Mixed, incl. AUX/IAA family, and Protein of unknown function DUF1191
Ccrd_024767, Ccrd_007927, Ccrd_003783, Ccrd_003598, Ccrd_009807 -> Mixed, incl. Protein of unknown function DUF1191, and Putative S-adenosyl-L-methionine-dependent methyltransferase
Ccrd_024595, Ccrd_025821, Ccrd_007324, Ccrd_016786, Ccrd_014349 -> Mixed, incl. The RING-variant domain is a C4HC3 zinc-finger like motif found in a number of cellular and viral proteins. Some of these proteins have been shown both in vivo and in vitro to have ubiquitin E3 ligase activity., and Putative S-adenosyl-L-methionine-dependent methyltransferase
Ccrd_006898, Ccrd_020492, Ccrd_014720, Ccrd_012675, Ccrd_025816 -> Mixed, incl. Ribonuclease III, and CRS2-associated factor, plant
Ccrd_008999, Ccrd_008593, Ccrd_008422, Ccrd_004956, Ccrd_003597, Ccrd_003491, Ccrd_023775, Ccrd_017800, Ccrd_017709, Ccrd_014828, Ccrd_014311, Ccrd_009239, Ccrd_009179, Ccrd_009117, Ccrd_004247, Ccrd_002624, Ccrd_003492, Ccrd_017847, Ccrd_026278, Ccrd_024984, Ccrd_015663, Ccrd_013826 -> AUX/IAA protein, and Auxin binding
Ccrd_008999, Ccrd_003597, Ccrd_003491, Ccrd_017800, Ccrd_017709, Ccrd_014828, Ccrd_014311, Ccrd_009239, Ccrd_009179, Ccrd_009117, Ccrd_003492, Ccrd_026278, Ccrd_024984, Ccrd_015663, Ccrd_013826 -> AUX/IAA protein, and Auxin binding
Ccrd_003597, Ccrd_003491, Ccrd_017709, Ccrd_014311, Ccrd_009239, Ccrd_026278, Ccrd_024984, Ccrd_013826 -> Auxin binding, and AUX/IAA protein
